Transport in Novosphingobium lentum NBRC 107847
Subsystem of EMBL GEMs Novosphingobium lentum NBRC 107847, a genome-scale metabolic model of Novosphingobium lentum NBRC 107847. It holds 53 reactions and 22 genes.
The model file names no subsystems; reactions are grouped by the subsystem or pathway that their identifiers have in BiGG, VMH, KEGG or MetaCyc, so a group may be only a fragment of its pathway.

1. 2 Phosphoglycolate transport inout via proton symport
   H+ [extracellular space] + 2-Phosphoglycolate [extracellular space] <-> 2-Phosphoglycolate [cytosol] + H+ [cytosol]

2. Adenosine transport in via proton symport
   Adenosine [extracellular space] + H+ [extracellular space] -> Adenosine [cytosol] + H+ [cytosol]
   Genes: WP_068071240.1

3. L-arabinose transport via proton symport
   L-Arabinose [extracellular space] + H+ [extracellular space] <-> L-Arabinose [cytosol] + H+ [cytosol]

4. L aspartate reversible transport via proton symport
   L-Aspartate [extracellular space] + H+ [extracellular space] <-> L-Aspartate [cytosol] + H+ [cytosol]
   Genes: WP_068071189.1

5. Cadmium transport out via ABC system, EC 3.6.3.46
   ATP [cytosol] + Cadmium [cytosol] + H2O [cytosol] -> ADP [cytosol] + H+ [cytosol] + Phosphate [cytosol] + Cadmium [extracellular space]
   Genes: WP_068075094.1

6. Cadminum transport out via antiport
   Cadmium [cytosol] + H+ [extracellular space] + Potassium [extracellular space] -> H+ [cytosol] + Potassium [cytosol] + Cadmium [extracellular space]
   Genes: WP_068076217.1

7. Citrate transport in via Ni complex
   Citrate [extracellular space] + H+ [extracellular space] + Nickel [extracellular space] -> Citrate [cytosol] + H+ [cytosol] + Nickel [cytosol]

8. Citrate transport in via Ca complex
   Calcium [extracellular space] + Citrate [extracellular space] + H+ [extracellular space] -> Calcium [cytosol] + Citrate [cytosol] + H+ [cytosol]

9. Cobalt (Co+2) transport via diffusion (extracellular to cytoplasm)
   Co2+ [cytosol] <-> Co2+ [extracellular space]
   Genes: WP_068073169.1

10. Chromate transport out via proton antiport
   H+ [extracellular space] + Chromate [cytosol] -> H+ [cytosol] + Chromate [extracellular space]

11. L cystine transport via ABC system
   ATP [cytosol] + H2O [cytosol] + L-Cystathionine [extracellular space] -> ADP [cytosol] + L-Cystathionine [cytosol] + H+ [cytosol] + Phosphate [cytosol]

12. Cytidine transport in via proton symport
   Cytidine [extracellular space] + H+ [extracellular space] -> Cytidine [cytosol] + H+ [cytosol]
   Genes: WP_068071240.1

13. Diacetyl transport out via proton antiport
   H+ [extracellular space] + Diacetyl [cytosol] -> H+ [cytosol] + Diacetyl [extracellular space]

14. Dextrin transport in via proton symport
   H+ [extracellular space] + Dextrin [extracellular space] -> H+ [cytosol] + Dextrin [cytosol]

15. Iron (II) transport via ABC system
   ATP [cytosol] + H2O [cytosol] + Fe2+ [extracellular space] -> ADP [cytosol] + Fe2+ [cytosol] + H+ [cytosol] + Phosphate [cytosol]
   Genes: WP_068072070.1

16. Fumarate reversible transport via symport
   Fumarate [extracellular space] + H+ [extracellular space] <-> Fumarate [cytosol] + H+ [cytosol]
   Genes: WP_068071189.1

17. D galactose transport in via proton symport
   D-Galactose [extracellular space] + H+ [extracellular space] -> D-Galactose [cytosol] + H+ [cytosol]
   Genes: WP_068071836.1

18. D-galacturonate transport via proton symport, reversible
   D-Galacturonate [extracellular space] + H+ [extracellular space] <-> D-Galacturonate [cytosol] + H+ [cytosol]
   Genes: WP_068074688.1

19. D-glucuronate transport via proton symport, reversible
   D-Glucuronate [extracellular space] + H+ [extracellular space] <-> D-Glucuronate [cytosol] + H+ [cytosol]
   Genes: WP_068074688.1

20. Glucan transport via ATP transporter
   ATP [cytosol] + H2O [cytosol] + Beta-1,3/1,4-glucan (Barley, n=6, Glc beta1->3,4 Glc) [extracellular space] -> ADP [cytosol] + H+ [cytosol] + Phosphate [cytosol] + Beta-1,3/1,4-glucan (Barley, n=6, Glc beta1->3,4 Glc) [cytosol]

21. Glucan transport via ATP transporter
   ATP [cytosol] + H2O [cytosol] + Beta-1,3/1,4-glucan (Barley, n=4, Glc beta1->3,4 Glc) [extracellular space] -> ADP [cytosol] + H+ [cytosol] + Phosphate [cytosol] + Beta-1,3/1,4-glucan (Barley, n=4, Glc beta1->3,4 Glc) [cytosol]

22. L glutamate transport via proton symport  reversible
   L-Glutamate [extracellular space] + H+ [extracellular space] <-> L-Glutamate [cytosol] + H+ [cytosol]
   Genes: WP_068071189.1

23. Na+/glutamate symport
   L-Glutamate [extracellular space] + Sodium [extracellular space] -> L-Glutamate [cytosol] + Sodium [cytosol]
   Genes: WP_068071189.1

24. Glycine betaine transport via proton symport, reversible
   Glycine betaine [extracellular space] + H+ [extracellular space] <-> Glycine betaine [cytosol] + H+ [cytosol]

25. Hexadecanoate transport via proton symport
   H+ [periplasm] + Hexadecanoate (n-C16:0) [periplasm] -> H+ [cytosol] + Hexadecanoate (n-C16:0) [cytosol]
   Genes: WP_068073086.1

26. Ydroxyphenylacetate transport in via proton symporter
   H+ [extracellular space] + 4-Hydroxyphenylacetate [extracellular space] <-> H+ [cytosol] + 4-Hydroxyphenylacetate [cytosol]
   Genes: WP_068074225.1

27. Inositol transport in via proton symport
   H+ [extracellular space] + Myo-Inositol [extracellular space] <-> H+ [cytosol] + Myo-Inositol [cytosol]

28. Laminoribiose transport via ABC-transporter
   ATP [cytosol] + H2O [cytosol] + Laminaribiose [extracellular space] -> ADP [cytosol] + H+ [cytosol] + Phosphate [cytosol] + Laminaribiose [cytosol]

29. L malate reversible transport via proton symport
   H+ [extracellular space] + L-Malate [extracellular space] <-> H+ [cytosol] + L-Malate [cytosol]
   Genes: WP_068071189.1

30. Malate transport via diffusion (periplasm to cytosol)
   H+ [periplasm] + L-Malate [periplasm] <-> H+ [cytosol] + L-Malate [cytosol]

31. MALTHPabc
   ATP [cytosol] + H2O [cytosol] + Maltoheptaose [extracellular space] -> ADP [cytosol] + H+ [cytosol] + Maltoheptaose [cytosol] + Phosphate [cytosol]

32. Magnesium transport in/out via permease (no H+)
   Magnesium [extracellular space] -> Magnesium [cytosol]
   Genes: WP_068073169.1 or WP_068075429.1

33. Manganese transport in via proton symport
   H+ [extracellular space] + Mn2+ [extracellular space] -> H+ [cytosol] + Mn2+ [cytosol]
   Genes: WP_068076564.1

34. Sodium proton antiporter (H:NA is 2)
   Sodium [cytosol] + 2 H+ [extracellular space] -> 2 H+ [cytosol] + Sodium [extracellular space]
   Genes: WP_068073784.1

35. O-antigen unit (O5) translocase
   H+ [periplasm] + Undecaprenyl diphosphate galactose-rhamnose-mannose-abequose-acetyl [cytosol] -> H+ [cytosol] + Undecaprenyl diphosphate galactose-rhamnose-mannose-abequose-acetyl [periplasm]

36. O-antigen unit (O5) translocase
   Undecaprenyl diphosphate galactose-rhamnose-mannose-abequose-acetyl [periplasm] -> Undecaprenyl diphosphate galactose-rhamnose-mannose-abequose-acetyl [extracellular space]

37. Octadecanoate transport via proton symport
   H+ [periplasm] + Octadecanoate (n-C18:0) [periplasm] -> H+ [cytosol] + Octadecanoate (n-C18:0) [cytosol]
   Genes: WP_068075613.1

38. Octadecenoate transport via proton symport
   H+ [periplasm] + Octadecenoate (n-C18:1) [periplasm] -> H+ [cytosol] + Octadecenoate (n-C18:1) [cytosol]
   Genes: WP_068075613.1

39. Phosphate transport via ABC system, EC 3.6.3.27
   ATP [cytosol] + H2O [cytosol] + Phosphate [extracellular space] -> ADP [cytosol] + H+ [cytosol] + 2 Phosphate [cytosol]
   Genes: WP_068077581.1

40. Raffinose transport in via proton symport
   H+ [extracellular space] + Raffinose [extracellular space] -> H+ [cytosol] + Raffinose [cytosol]

41. Nicotinamide riboside transport into periplasm
   N Ribosylnicotinamide C11H15N2O5 [extracellular space] -> N Ribosylnicotinamide C11H15N2O5 [periplasm]

42. Nicotinamide riboside transport
   N Ribosylnicotinamide C11H15N2O5 [periplasm] -> N Ribosylnicotinamide C11H15N2O5 [cytosol]
   Genes: WP_068071181.1

43. SKMt2
   H+ [extracellular space] + Shikimate [extracellular space] <-> H+ [cytosol] + Shikimate [cytosol]
   Genes: WP_068074413.1

44. Sulfate transport in via proton symport
   H+ [extracellular space] + Sulfate [extracellular space] -> H+ [cytosol] + Sulfate [cytosol]
   Genes: WP_068070636.1

45. Sulfur diffusion
   Sulfur [extracellular space] <-> Sulfur [cytosol]
   Genes: none (spontaneous)

46. Sulfate transport via ABC system, EC 3.6.3.25
   ATP [cytosol] + H2O [cytosol] + Sulfate [extracellular space] -> ADP [cytosol] + H+ [cytosol] + Phosphate [cytosol] + Sulfate [cytosol]
   Genes: WP_068074011.1

47. Thymidine transport in via proton symport
   H+ [extracellular space] + Thymidine [extracellular space] -> H+ [cytosol] + Thymidine [cytosol]
   Genes: WP_068071240.1

48. Trehalose transport via PEP:Pyr PTS, EC 2.7.1.69
   Phosphoenolpyruvate [cytosol] + Trehalose [extracellular space] -> Pyruvate [cytosol] + Alpha,alpha'-Trehalose 6-phosphate [cytosol]

49. Thiosulfate transport via ABC system, EC 3.6.3.25
   ATP [cytosol] + H2O [cytosol] + Thiosulfate [extracellular space] -> ADP [cytosol] + H+ [cytosol] + Phosphate [cytosol] + Thiosulfate [cytosol]
   Genes: WP_068074011.1

50. Urate permease
   H+ [extracellular space] + Urate [extracellular space] <-> H+ [cytosol] + Urate [cytosol]

51. Zinc transport out via antiport
   Zinc [cytosol] + H+ [extracellular space] + Potassium [extracellular space] -> H+ [cytosol] + Potassium [cytosol] + Zinc [extracellular space]
   Genes: WP_068076217.1

52. Copper transport via ABC system, EC 3.6.3.4
   ATP [cytosol] + H2O [cytosol] + Cu2+ [extracellular space] -> ADP [cytosol] + Cu2+ [cytosol] + H+ [cytosol] + Phosphate [cytosol]
   Genes: WP_068072160.1

53. Copper export via ATPase, EC 3.6.3.4
   ATP [cytosol] + Cu2+ [cytosol] + H2O [cytosol] -> ADP [cytosol] + H+ [cytosol] + Phosphate [cytosol] + Cu2+ [extracellular space]
   Genes: WP_068071368.1 or WP_068072160.1 or WP_068075185.1

Genes: WP_068071240.1, WP_068071189.1, WP_068075094.1, WP_068076217.1, WP_068073169.1, WP_068072160.1, WP_068071368.1, WP_068075185.1, WP_068072070.1, WP_068071836.1, WP_068074688.1, WP_068073086.1, WP_068074225.1, WP_068075429.1, WP_068076564.1, WP_068073784.1, WP_068075613.1, WP_068077581.1, WP_068071181.1, WP_068074413.1, WP_068070636.1, WP_068074011.1